1-deoxy-D-xylulose 5-phosphate biosynthesis in Mycobacterium attenuatum

Class: Metabolic intermediate biosynthesis. Proteins placed by automatic annotation (unreviewed entries).

Sub-pathway: 1-deoxy-D-xylulose 5-phosphate from D-glyceraldehyde 3-phosphate and pyruvate
Step 1 of 1: 1-deoxy-D-xylulose-5-phosphate synthase (EC 2.2.1.7). Genes: dxs (LAUMK136_02021, A0A498PXC1)
  D-glyceraldehyde 3-phosphate + pyruvate + H(+) = 1-deoxy-D-xylulose 5-phosphate + CO2 [RHEA:12605]
